Organism: Oryza sativa Kitaake
Source: MapMan bin assignment (PLAZA 5.0)

Heavy metal cation-transporting (9):
OsKitaake02g057000, OsKitaake02g075700, OsKitaake03g060600, OsKitaake04g220300, OsKitaake06g245200, OsKitaake06g261600, OsKitaake06g270300, OsKitaake07g082200, OsKitaake08g192400

MapMan bin: Solute transport > primary active transport > P-type ATPase superfamily > P1 family
Identifier: 24.1.2.1
Parent bin: Solute transport > primary active transport > P-type ATPase superfamily
Child terms with annotated genes: Solute transport > primary active transport > P-type ATPase superfamily > P1 family > P1B-type heavy metal cation-transporting ATPase (HMA) (9)
